A KEGG organism pathway
Organism: Prescottella equi (Prokaryotes > Bacteria > Actinomycetota > Prescottella)
Derived from the reference map by orthology, which does not show that the pathway is active here.

## Reaction sequence 1
Step 1: D-Fructose 6-phosphate <=> D-Mannose 6-phosphate. D-Mannose 6-phosphate <=> D-Fructose 6-phosphate (R00772, EC 5.3.1.8). Catalysed by mannose-6-phosphate isomerase: manA (REQ_33450).
Step 2: D-Mannose 6-phosphate <=> D-Mannose 1-phosphate (R01818, EC 5.4.2.8). Catalysed by phosphomannomutase: manB (REQ_33470), REQ_34210.
Step 3: D-Mannose 1-phosphate => GDP-mannose. GTP + D-Mannose 1-phosphate <=> Diphosphate + GDP-mannose (R00885, EC 2.7.7.13). Catalysed by mannose-1-phosphate guanylyltransferase: REQ_33670.

## Further reactions
D-Fructose => D-Fructose 6-phosphate. ATP + D-Fructose <=> ADP + D-Fructose 6-phosphate (R00760, EC 2.7.1.4). Catalysed by fructokinase: REQ_09910.
D-Fructose 6-phosphate => D-Fructose 1,6-bisphosphate. ATP + D-Fructose 6-phosphate <=> ADP + D-Fructose 1,6-bisphosphate (R00756, EC 2.7.1.11). Catalysed by 6-phosphofructokinase 2: pfkB (REQ_15220); ATP-dependent phosphofructokinase / diphosphate-dependent phosphofructokinase: pfkA (REQ_31560).
D-Fructose 1,6-bisphosphate => D-Fructose 6-phosphate. D-Fructose 1,6-bisphosphate + H2O <=> D-Fructose 6-phosphate + Orthophosphate (R00762, EC 3.1.3.11). Catalysed by fructose-1,6-bisphosphatase II: REQ_13120.
D-Fructose 6-phosphate <=> D-Fructose 1,6-bisphosphate. Diphosphate + D-Fructose 6-phosphate <=> Orthophosphate + D-Fructose 1,6-bisphosphate (R00764, EC 2.7.1.90). Catalysed by ATP-dependent phosphofructokinase / diphosphate-dependent phosphofructokinase: pfkA.
D-Fructose 1,6-bisphosphate <=> D-Glyceraldehyde 3-phosphate. D-Fructose 1,6-bisphosphate <=> Glycerone phosphate + D-Glyceraldehyde 3-phosphate (R01068, EC 4.1.2.13). Catalysed by fructose-bisphosphate aldolase, class II: fba (REQ_39720).
D-Glyceraldehyde 3-phosphate <=> Glycerone phosphate (R01015, EC 5.3.1.1). Catalysed by triosephosphate isomerase (TIM): tpi (REQ_22030).
D-Fructose 1-phosphate <=> Glycerone phosphate + D-Glyceraldehyde (R02568, EC 4.1.2.13). Catalysed by fructose-bisphosphate aldolase, class II: fba.
1,4-beta-D-Mannan => D-Mannose. 1,4-beta-D-Mannan + (n-1) H2O <=> n D-Mannose (R01332, EC 3.2.1.78). Catalysed by mannan endo-1,4-beta-mannosidase: REQ_46840.
L-Fuculose 1-phosphate => (S)-Lactaldehyde + Glycerone phosphate. L-Fuculose 1-phosphate <=> Glycerone phosphate + (S)-Lactaldehyde (R02262, EC 4.1.2.17). Catalysed by L-fuculose-phosphate aldolase: REQ_03610, REQ_06410.
D-Allose 6-phosphate <=> D-Allulose 6-phosphate (R09030, EC 5.3.1.6). Catalysed by ribose 5-phosphate isomerase B: rpiB (REQ_30090).

This pathway is Fructose and mannose metabolism - Prescottella equi.
KEGG pathway req00051
Class: Metabolism > Carbohydrate metabolism

## Modules complete in this genome
GDP-Man biosynthesis, Fru-6P => GDP-Man (M01000)
